Pyruvate metabolism in unclassified Oscillibacter (metagenomic species pangenome msp_0791)
Subsystem of Gut microbiome atlas model msp_0791, a genome-scale metabolic model of unclassified Oscillibacter (metagenomic species pangenome msp_0791). It holds 8 reactions.
The model file names no subsystems; reactions are grouped by the subsystem or pathway that their identifiers have in BiGG, VMH, KEGG or MetaCyc, so a group may be only a fragment of its pathway.

reaction | equation | compartment | EC | gene rule | PMID
ATP:pyruvate,orthophosphate phosphotransferase | PPi + AMP + Phosphoenolpyruvate => ATP + Phosphate + Pyruvate + H+ | cytosol | 2.7.9.1 | - | -
(S)-Malate:NADP+ oxidoreductase(oxaloacetate-decarboxylating) | NAD + L-Malate <=> NADH + CO2 + Pyruvate | cytosol | 1.1.1.38, 1.1.1.39, 1.1.1.40, 4.1.1.3 | - | -
(S)-Malate:NADP+ oxidoreductase(oxaloacetate-decarboxylating) | NADP + L-Malate <=> NADPH + CO2 + Pyruvate | cytosol | 1.1.1.38, 1.1.1.39, 1.1.1.40, 4.1.1.3 | - | -
Oxaloacetate carboxy-lyase | Oxaloacetate + H+ => CO2 + Pyruvate | cytosol | 4.1.1.3 | - | -
Acetyl-CoA hydrolase | H2O + Acetyl-CoA => CoA + Acetate + H+ | cytosol | 3.1.2.1 | - | -
S-(2-Hydroxyacyl)glutathione hydrolase | H2O + (R)-S-Lactoylglutathione => GSH + H+ + D-Lactate | cytosol | 3.1.2.6 | - | -
NTP:pyruvate O2-phosphotransferase | Phosphoenolpyruvate + NDP => Pyruvate + NTP | cytosol | 2.7.1.40 | - | -
(R)-S-Lactoylglutathione methylglyoxal-lyase (isomerizing) | (R)-S-Lactoylglutathione => GSH + 2-Oxopropanal | cytosol | 4.4.1.5 | - | -